1,4-dihydroxy-2-naphthoate biosynthesis in Mesosutterella multiformis

Class: Quinol/quinone metabolism. Proteins placed by automatic annotation (unreviewed entries).

Sub-pathway: 1,4-dihydroxy-2-naphthoate from chorismate
Step 6 of 7: 1,4-dihydroxy-2-naphthoyl-CoA synthase (EC 4.1.3.36). Genes: menB (MESMUL_02170, A0A388SB44)
  2-succinylbenzoyl-CoA + H(+) = 1,4-dihydroxy-2-naphthoyl-CoA + H2O [RHEA:26562]
